Organism: Citrus clementina
Source: MapMan bin assignment (PLAZA 5.0)

Genes assigned to this bin (4):
- Ciclev10003032m.g
- LOC18040949
- LOC18041775
- LOC18050208 (glutathione S-transferase 2)

MapMan bin: Redox homeostasis > glutathione-based redox regulation > glutathione S-transferase activities > class zeta glutathione S-transferase
Identifier: 10.3.3.1
Parent bin: Redox homeostasis > glutathione-based redox regulation > glutathione S-transferase activities
